Organism: Belliella baltica DSM 15883, genome GCF_000265405.1 (Bacteroidota); 6 of 7 orthologous groups of one pathway present.

- SsuD, Pyrimidine monooxygenase RutA (COG2141; EC 1.14.99.46): BELBA_RS13465 (WP_014773243.1, 348 aa)
  (1) uracil + FMNH2 + NADH + O2 = (Z)-3-ureidoacrylate + FMN + NAD(+) + H2O + H(+). (2) thymine + FMNH2 + NADH + O2 = (Z)-2-methylureidoacrylate + FMN + NAD(+) + H2O + H(+)
- PncA, Ureidoacrylate amidohydrolase (COG1335; EC 3.5.1.110): BELBA_RS12170 (WP_014772996.1, 203 aa)
  (1) (Z)-3-ureidoacrylate + H2O + H(+) = (Z)-3-aminoacrylate + NH4(+) + CO2. (2) (Z)-2-methylureidoacrylate + H2O + H(+) = (Z)-2-methylaminoacrylate + NH4(+) + CO2
- RidA, Enamine deaminase RidA (COG0251; EC 3.5.99.10): BELBA_RS04560 (WP_014771582.1, 126 aa), BELBA_RS06490 (WP_014771940.1, 154 aa), BELBA_RS07660 (WP_014772163.1, 174 aa)
  (1) 2-iminobutanoate + H2O = 2-oxobutanoate + NH4(+). (2) 2-iminopropanoate + H2O = pyruvate + NH4(+)
- NfnB, Malonic semialdehyde reductase (COG0778; EC 1.1.1.298): BELBA_RS04075 (WP_014771484.1, 201 aa), BELBA_RS09745 (WP_014772537.1, 210 aa)
  3-hydroxypropanoate + NADP(+) = 3-oxopropanoate + NADPH + H(+)
- YdfG, 3-hydroxy acid dehydrogenase (COG4221; 1.1.1.298;EC 1.1.1.381): BELBA_RS03625 (WP_014771397.1, 252 aa), BELBA_RS06660 (WP_014771976.1, 225 aa), BELBA_RS13525 (WP_041779375.1, 68 aa), BELBA_RS15710 (WP_014773662.1, 239 aa)
  3-hydroxypropanoate + NADP(+) = 3-oxopropanoate + NADPH + H(+); L-allo-threonine + NADP(+) = aminoacetone + CO2 + NADPH
- RutF, NADH-flavin reductase (COG1853; EC 1.5.1.42): BELBA_RS00950 (WP_014770877.1, 210 aa), BELBA_RS09230 (WP_014772447.1, 298 aa)
  FMNH2 + NAD(+) = FMN + NADH + 2 H(+)
Not found in this genome: UraA (COG2233)

Pathway or system: Pyrimidine degradation.
